Pathway: Arginine and proline metabolism - Trichinella spiralis
KEGG pathway tsp00330
Organism: Trichinella spiralis (Eukaryotes > Animals > other Ecdysozoa > Nematodes)
Genes are placed on KEGG's reference pathway by orthology. The organism may not use every step.
Class: Metabolism > Amino acid metabolism

## Proline metabolism (module M00972, complete in this genome)
(1) L-Ornithine <=> L-Glutamate 5-semialdehyde. L-Ornithine + 2-Oxoglutarate <=> L-Glutamate 5-semialdehyde + L-Glutamate (R00667, EC 2.6.1.13). Catalysed by ornithine--oxo-acid transaminase: Tsp_15709, Tsp_00208, Tsp_13717.
(2) L-Glutamate 5-semialdehyde <=> (S)-1-Pyrroline-5-carboxylate. L-Glutamate 5-semialdehyde <=> (S)-1-Pyrroline-5-carboxylate + H2O (R03314). Non-enzymatic.
(3) (S)-1-Pyrroline-5-carboxylate <=> L-Proline. L-Proline + NAD+ <=> (S)-1-Pyrroline-5-carboxylate + NADH + H+ (R01248, EC 1.5.1.2). Catalysed by pyrroline-5-carboxylate reductase: Tsp_03824. Alternatively: L-Proline + NADP+ <=> (S)-1-Pyrroline-5-carboxylate + NADPH + H+ (R01251, EC 1.5.1.2). Catalysed by pyrroline-5-carboxylate reductase: Tsp_03824.
(4) L-Proline => (S)-1-Pyrroline-5-carboxylate. L-Proline + Quinone <=> (S)-1-Pyrroline-5-carboxylate + Hydroquinone (R01253, EC 1.5.5.2). Catalysed by proline dehydrogenase: Tsp_03356.

## Proline biosynthesis, glutamate => proline (module M00015, complete in this genome)
(1) L-Glutamate => L-Glutamyl 5-phosphate. ATP + L-Glutamate <=> ADP + L-Glutamyl 5-phosphate (R00239, EC 2.7.2.11). Catalysed by delta-1-pyrroline-5-carboxylate synthetase: Tsp_08147.
(2) L-Glutamyl 5-phosphate => L-Glutamate 5-semialdehyde. L-Glutamate 5-semialdehyde + Orthophosphate + NADP+ <=> L-Glutamyl 5-phosphate + NADPH + H+ (R03313, EC 1.2.1.41). Catalysed by delta-1-pyrroline-5-carboxylate synthetase: Tsp_08147.
(3) L-Glutamate 5-semialdehyde <=> (S)-1-Pyrroline-5-carboxylate. L-Glutamate 5-semialdehyde <=> (S)-1-Pyrroline-5-carboxylate + H2O (R03314). Non-enzymatic.
(4) (S)-1-Pyrroline-5-carboxylate <=> L-Proline. Reaction R01251 (Tsp_03824), as in step 3 of module M00972.

## Further reactions
  N4-Acetylaminobutanal => 4-Acetamidobutanoate. N4-Acetylaminobutanal + NAD+ + H2O <=> 4-Acetamidobutanoate + NADH + H+ (R05050, EC 1.2.1.3). Catalysed by aldehyde dehydrogenase (NAD+): Tsp_07748, Tsp_06756.
  L-Ornithine => Putrescine. L-Ornithine <=> Putrescine + CO2 (R00670, EC 4.1.1.17). Catalysed by ornithine decarboxylase: Tsp_10548, Tsp_08181.
  L-Arginine => L-Arginine phosphate. ATP + L-Arginine <=> ADP + L-Arginine phosphate (R00554, EC 2.7.3.3). Catalysed by arginine kinase: Tsp_06232.
  4-Aminobutanoate => Homocarnosine. Homocarnosine + H2O <=> 4-Aminobutanoate + L-Histidine (R01992, EC 3.4.13.18). Catalysed by cytosolic nonspecific dipeptidase: Tsp_11047.
  4-Aminobutyraldehyde => 4-Aminobutanoate. 4-Aminobutyraldehyde + NADP+ + H2O <=> 4-Aminobutanoate + NADPH + H+ (R01986, EC 1.2.1.3). Catalysed by aldehyde dehydrogenase (NAD+): Tsp_07748, Tsp_06756.
  4-Aminobutyraldehyde => 4-Aminobutanoate. 4-Aminobutyraldehyde + NAD+ + H2O <=> 4-Aminobutanoate + NADH + H+ (R02549, EC 1.2.1.3). Catalysed by aldehyde dehydrogenase (NAD+): Tsp_07748, Tsp_06756.
  L-Proline => Hydroxyproline. L-Proline + 2-Oxoglutarate + Oxygen <=> Hydroxyproline + Succinate + CO2 (R01252, EC 1.14.11.2). Catalysed by prolyl 4-hydroxylase: Tsp_13511, Tsp_03346, Tsp_03348.
  L-1-Pyrroline-3-hydroxy-5-carboxylate => Hydroxyproline. Hydroxyproline + NAD+ <=> L-1-Pyrroline-3-hydroxy-5-carboxylate + NADH + H+ (R03291, EC 1.5.1.2). Catalysed by pyrroline-5-carboxylate reductase: Tsp_03824.
  L-1-Pyrroline-3-hydroxy-5-carboxylate => Hydroxyproline. Hydroxyproline + NADP+ <=> L-1-Pyrroline-3-hydroxy-5-carboxylate + NADPH + H+ (R03293, EC 1.5.1.2). Catalysed by pyrroline-5-carboxylate reductase: Tsp_03824.
  L-erythro-4-Hydroxyglutamate => (4R)-4-Hydroxy-2-oxoglutarate. L-erythro-4-Hydroxyglutamate + 2-Oxoglutarate <=> (4R)-4-Hydroxy-2-oxoglutarate + L-Glutamate (R05052, EC 2.6.1.1). Catalysed by aspartate aminotransferase, mitochondrial: Tsp_04835.
  Peptide => L-Proline. Peptide + H2O <=> L-Proline + Peptide (R00135, EC 3.4.11.5). Catalysed by cytosol aminopeptidase: Tsp_01881.

## Compounds on the reference map, across all species
Peptide; S-Adenosyl-L-methionine; Pyruvate; L-Glutamate; Glyoxylate; L-Arginine; L-Ornithine; Urea; Putrescine; L-Proline; Agmatine; Sarcosine; p-Coumaroyl-CoA; Creatine; Spermidine; 4-Aminobutanoate; Feruloyl-CoA; 5-Aminopentanoate; N-Carbamoylputrescine; L-Aspartate 4-semialdehyde; Nitric oxide; 4-Aminobutyraldehyde; Guanidinoacetate; Spermine; D-Proline; Creatinine; Homocarnosine; 1,3-Diaminopropane; 4-Guanidinobutanoate; N-Carbamoylsarcosine; 5-Amino-2-oxopentanoic acid; S-Adenosylmethioninamine; Hydroxyproline; L-Glutamate 5-semialdehyde; N-Acetyl-L-glutamate 5-semialdehyde; Nopaline; Phosphocreatine; N-Methylhydantoin; 4-Guanidinobutanal; N-Acetylputrescine; 4-Acetamidobutanoate; 4-Guanidinobutanamide; Phosphoguanidinoacetate; L-Glutamyl 5-phosphate; N2-Succinyl-L-arginine; Norspermidine; N2-Succinyl-L-ornithine; 1-Pyrroline-2-carboxylate; 5-Guanidino-2-oxopentanoate; (S)-1-Pyrroline-5-carboxylate; Octopine; L-1-Pyrroline-3-hydroxy-5-carboxylate; trans-3-Hydroxy-L-proline; N-Succinyl-L-glutamate; N-Succinyl-L-glutamate 5-semialdehyde; N(omega)-Hydroxyarginine; N4-Acetylaminobutanal; L-4-Hydroxyglutamate semialdehyde; L-Arginine phosphate; (4R)-4-Hydroxy-2-oxoglutarate; L-erythro-4-Hydroxyglutamate; Feruloylputrescine; gamma-L-Glutamylputrescine; gamma-Glutamyl-gamma-aminobutyraldehyde; 4-(L-gamma-Glutamylamino)butanoate; Carboxyspermidine; Carboxynorspermidine; p-Coumaroylputrescine; cis-3-Hydroxy-L-proline; N1-(3-Aminopropyl)agmatine; N1-[(S)-3-amino-3-carboxypropyl]agmatine

## Modules complete in this genome
  Polyamine biosynthesis, arginine => ornithine => putrescine (M00134)
  Proline biosynthesis, glutamate => proline (M00015)
  Proline metabolism (M00972)

## Related pathways
  Citrate cycle (TCA cycle); Arginine biosynthesis; Alanine, aspartate and glutamate metabolism; Glycine, serine and threonine metabolism; Cysteine and methionine metabolism; Lysine degradation; beta-Alanine metabolism; Glutathione metabolism; Glyoxylate and dicarboxylate metabolism; Butanoate metabolism; Pantothenate and CoA biosynthesis
